Glyoxylate cycle in Rhizophagus irregularis DAOM 197198w

Class: Carbohydrate metabolism. Proteins placed by automatic annotation (unreviewed entries).

Sub-pathway: (S)-malate from isocitrate
Step 2 of 2: malate synthase (EC 2.3.3.9). Genes: RirG_173060 (A0A015IVG4)
  glyoxylate + acetyl-CoA + H2O = (S)-malate + CoA + H(+) [RHEA:18181]
